MapMan bin: RNA processing > pre-mRNA splicing > U1/U2/U4/U5-associated Sm accessory ribonucleoprotein complex > component Sm-D1
Species: Triticum turgidum
Database: MapMan bin assignment (PLAZA 5.0)
Identifier: 16.2.2.2
Parent bin: RNA processing > pre-mRNA splicing > U1/U2/U4/U5-associated Sm accessory ribonucleoprotein complex

Genes assigned to this bin (3):
- TRITD2Av1G202270
- TRITD2Bv1G165620
- TRITD6Bv1G111520
